A KEGG organism pathway
Organism: Pseudopelagicola sp. nBUS_20
The steps and any description are KEGG's general ones. This genome's genes are matched to them by orthology.
Only part of this genome's gene assignments is listed here.

## Reactions
- L-Methionine => S-Adenosyl-L-methionine. Orthophosphate + Diphosphate + S-Adenosyl-L-methionine <=> ATP + L-Methionine + H2O (R00177, EC 2.5.1.6). Catalysed by S-adenosylmethionine synthetase: metK (ACMAZE_06780).

## Other genes on the map
- lpdA (ACMAZE_07890): dihydrolipoyl dehydrogenase [K00382; EC 1.8.1.4]

The pathway described above: One carbon pool by folate - Pseudopelagicola sp. nBUS_20
KEGG pathway psnu00670
Class: Metabolism > Metabolism of cofactors and vitamins
